A KEGG organism pathway
Organism: Cucurbita pepo subsp. pepo (vegetable marrow) (Eukaryotes > Plants > Eudicots > Cucumber family)
Genes are placed on KEGG's reference pathway by orthology. The organism may not use every step.

Reaction sequence 1 (genes listed for only part of it):
1) Tetrahydrofolate <=> 5,10-Methylenetetrahydrofolate. 5,10-Methylenetetrahydrofolate + Glycine + H2O <=> Tetrahydrofolate + L-Serine (R00945, EC 2.1.2.1). Catalysed by glycine hydroxymethyltransferase: 111782303, 111788645, 111785356, 111778891, 111809980, 111803196, 111806459, 111799174, 111799175, 111799176, 111799178, 111804988, 111807168.
2) 5,10-Methylenetetrahydrofolate <=> 5,10-Methenyltetrahydrofolate. Reaction R01220. No gene is listed for this step.
3) 5,10-Methenyltetrahydrofolate <=> 10-Formyltetrahydrofolate. Reaction R01655. No gene is listed for this step.
4) 10-Formyltetrahydrofolate <=> Tetrahydrofolate. Tetrahydrofolate + Formate + ATP <=> ADP + Orthophosphate + 10-Formyltetrahydrofolate (R00943, EC 6.3.4.3). Catalysed by formate--tetrahydrofolate ligase: THFS (111794071).

Further reactions:
Tetrahydrofolate <=> 5,10-Methylenetetrahydrofolate. [Protein]-S8-aminomethyldihydrolipoyllysine + Tetrahydrofolate <=> Dihydrolipoylprotein + 5,10-Methylenetetrahydrofolate + Ammonia (R04125, EC 2.1.2.10). Catalysed by glycine cleavage system T protein (aminomethyltransferase): 111783246, 111802514.
5,10-Methylenetetrahydrofolate <=> Dihydrofolate. dUMP + 5,10-Methylenetetrahydrofolate <=> Dihydrofolate + dTMP (R02101, EC 2.1.1.45). Catalysed by dihydrofolate reductase / thymidylate synthase: 111777623, 111794868.
Dihydrofolate <=> Tetrahydrofolate. Tetrahydrofolate + NAD+ <=> Dihydrofolate + NADH + H+ (R00936, EC 1.5.1.3). Catalysed by dihydrofolate reductase / thymidylate synthase: 111777623, 111794868.
Dihydrofolate <=> Tetrahydrofolate. Tetrahydrofolate + NADP+ <=> Dihydrofolate + NADPH + H+ (R00939, EC 1.5.1.3). Catalysed by dihydrofolate reductase / thymidylate synthase: 111777623, 111794868.
5,10-Methylenetetrahydrofolate => 5-Methyltetrahydrofolate. 5-Methyltetrahydrofolate + NAD+ <=> 5,10-Methylenetetrahydrofolate + NADH + H+ (R07168, EC 1.5.1.54). Catalysed by methylenetetrahydrofolate reductase (NADH): 111785291, 111805126, 111808828.
5,10-Methenyltetrahydrofolate => Folinic acid. Folinic acid <=> 5,10-Methenyltetrahydrofolate + H2O (R02300, EC 2.1.2.10). Catalysed by glycine cleavage system T protein (aminomethyltransferase): 111783246, 111802514.
Folinic acid => 5,10-Methenyltetrahydrofolate. ATP + Folinic acid + H+ <=> ADP + Orthophosphate + 5,10-Methenyltetrahydrofolate (R02301, EC 6.3.3.2). Catalysed by 5-formyltetrahydrofolate cyclo-ligase: 111780278, 111793990, COG0212 (111809373).
5,10-Methenyltetrahydrofolate => Tetrahydrofolate. 5'-Phosphoribosylglycinamide + 5,10-Methenyltetrahydrofolate + H2O <=> 5'-Phosphoribosyl-N-formylglycinamide + Tetrahydrofolate (R04326, EC 2.1.2.2). Catalysed by phosphoribosylglycinamide formyltransferase: 111806751.
10-Formyltetrahydrofolate => Tetrahydrofolate. 10-Formyltetrahydrofolate + H2O <=> Formate + Tetrahydrofolate (R00944, EC 3.5.1.10). Catalysed by formyltetrahydrofolate deformylase: 111809635, 111799829.
10-Formyltetrahydrofolate => Tetrahydrofolate. L-Methionyl-tRNA + 10-Formyltetrahydrofolate <=> Tetrahydrofolate + N-Formylmethionyl-tRNA (R03940, EC 2.1.2.9). Catalysed by methionyl-tRNA formyltransferase: PDE194 (111786557).
10-Formyltetrahydrofolate <=> Tetrahydrofolate. 10-Formyltetrahydrofolate + 5'-Phosphoribosylglycinamide <=> Tetrahydrofolate + 5'-Phosphoribosyl-N-formylglycinamide (R04325, EC 2.1.2.2). Catalysed by phosphoribosylglycinamide formyltransferase: 111806751.
10-Formyltetrahydrofolate <=> Tetrahydrofolate. 10-Formyltetrahydrofolate + 1-(5'-Phosphoribosyl)-5-amino-4-imidazolecarboxamide <=> Tetrahydrofolate + 1-(5'-Phosphoribosyl)-5-formamido-4-imidazolecarboxamide (R04560, EC 2.1.2.3). Catalysed by phosphoribosylaminoimidazolecarboxamide formyltransferase / IMP cyclohydrolase: 111782752, 111802461.
Folate => Tetrahydrofolate. Tetrahydrofolate + 2 NAD+ <=> Folate + 2 NADH + 2 H+ (R00937, EC 1.5.1.3). Catalysed by dihydrofolate reductase / thymidylate synthase: 111777623, 111794868.
Folate => Tetrahydrofolate. Tetrahydrofolate + 2 NADP+ <=> Folate + 2 NADPH + 2 H+ (R00940, EC 1.5.1.3). Catalysed by dihydrofolate reductase / thymidylate synthase: 111777623, 111794868.
Folate <=> Dihydrofolate. Dihydrofolate + NAD+ <=> Folate + NADH + H+ (R02235, EC 1.5.1.3). Catalysed by dihydrofolate reductase / thymidylate synthase: 111777623, 111794868.
Folate <=> Dihydrofolate. Dihydrofolate + NADP+ <=> Folate + NADPH + H+ (R02236, EC 1.5.1.3). Catalysed by dihydrofolate reductase / thymidylate synthase: 111777623, 111794868.

The pathway described above: One carbon pool by folate - Cucurbita pepo subsp. pepo (vegetable marrow)
KEGG pathway cpep00670
Class: Metabolism > Metabolism of cofactors and vitamins

Modules complete in this genome:
Tetrahydrofolate biosynthesis, GTP => THF (M00126)
Betaine biosynthesis, choline => betaine (M00555)
Glycine cleavage system (M00621)
